IMP biosynthesis via de novo pathway in Desulfoplanes formicivorans

Class: Purine metabolism. Proteins placed by automatic annotation (unreviewed entries).

Sub-pathway: N(1)-(5-phospho-D-ribosyl)glycinamide from 5-phospho-alpha-D-ribose 1-diphosphate
Step 1 of 2: amidophosphoribosyltransferase (EC 2.4.2.14). Genes: purF (DPF_1387, A0A194AHX3)
  5-phospho-beta-D-ribosylamine + L-glutamate + diphosphate = 5-phospho-alpha-D-ribose 1-diphosphate + L-glutamine + H2O [RHEA:14905]
Step 2 of 2: phosphoribosylamine--glycine ligase (EC 6.3.4.13). Genes: purD (DPF_0741, A0A194AFQ9)
  5-phospho-beta-D-ribosylamine + glycine + ATP = N(1)-(5-phospho-beta-D-ribosyl)glycinamide + ADP + phosphate + H(+) [RHEA:17453]

Sub-pathway: N(2)-formyl-N(1)-(5-phospho-D-ribosyl)glycinamide from N(1)-(5-phospho-D-ribosyl)glycinamide (10-formyl THF route)
Step 1 of 1: phosphoribosylglycinamide formyltransferase 1 (EC 2.1.2.2). Genes: purN (DPF_2317, A0A194AJU4)
  N(1)-(5-phospho-beta-D-ribosyl)glycinamide + (6R)-10-formyltetrahydrofolate = N(2)-formyl-N(1)-(5-phospho-beta-D-ribosyl)glycinamide + (6S)-5,6,7,8-tetrahydrofolate + H(+) [RHEA:15053]

Sub-pathway: N(2)-formyl-N(1)-(5-phospho-D-ribosyl)glycinamide from N(1)-(5-phospho-D-ribosyl)glycinamide (formate route)
Step 1 of 1: phosphoribosylglycinamide formyltransferase 2 (EC 6.3.1.21). Genes: purT (DPF_2388, A0A194AHV3)
  N(1)-(5-phospho-beta-D-ribosyl)glycinamide + formate + ATP = N(2)-formyl-N(1)-(5-phospho-beta-D-ribosyl)glycinamide + ADP + phosphate + H(+) [RHEA:24829]

Sub-pathway: 5-amino-1-(5-phospho-D-ribosyl)imidazole from N(2)-formyl-N(1)-(5-phospho-D-ribosyl)glycinamide
Step 1 of 2: phosphoribosylformylglycinamidine synthase (EC 6.3.5.3). Genes: purL (DPF_1016, A0A194AGH3)
  N(2)-formyl-N(1)-(5-phospho-beta-D-ribosyl)glycinamide + L-glutamine + ATP + H2O = 2-formamido-N(1)-(5-O-phospho-beta-D-ribosyl)acetamidine + L-glutamate + ADP + phosphate + H(+) [RHEA:17129]
Step 2 of 2: phosphoribosylformylglycinamidine cyclo-ligase (EC 6.3.3.1). Genes: purM (DPF_2324, A0A194AK24)
  2-formamido-N(1)-(5-O-phospho-beta-D-ribosyl)acetamidine + ATP = 5-amino-1-(5-phospho-beta-D-ribosyl)imidazole + ADP + phosphate + H(+) [RHEA:23032]

Sub-pathway: 5-amino-1-(5-phospho-D-ribosyl)imidazole-4-carboxylate from 5-amino-1-(5-phospho-D-ribosyl)imidazole (N5-CAIR route)
Step 2 of 2: 5-(carboxyamino)imidazole ribonucleotide mutase (EC 5.4.99.18). Genes: purE (DPF_0740, A0A194AGZ5)
  5-carboxyamino-1-(5-phospho-D-ribosyl)imidazole + H(+) = 5-amino-1-(5-phospho-D-ribosyl)imidazole-4-carboxylate [RHEA:13193]

Sub-pathway: 5-amino-1-(5-phospho-D-ribosyl)imidazole-4-carboxamide from 5-amino-1-(5-phospho-D-ribosyl)imidazole-4-carboxylate
Step 1 of 2: phosphoribosylaminoimidazolesuccinocarboxamide synthase (EC 6.3.2.6). Genes: purC (DPF_0179, A0A194AE68)
  5-amino-1-(5-phospho-D-ribosyl)imidazole-4-carboxylate + L-aspartate + ATP = (2S)-2-[5-amino-1-(5-phospho-beta-D-ribosyl)imidazole-4-carboxamido]succinate + ADP + phosphate + 2 H(+) [RHEA:22628]
Step 2 of 2: adenylosuccinate lyase (EC 4.3.2.2). Genes: DPF_1261 (A0A194AIG5)
  N(6)-(1,2-dicarboxyethyl)-AMP = fumarate + AMP [RHEA:16853]
  (2S)-2-[5-amino-1-(5-phospho-beta-D-ribosyl)imidazole-4-carboxamido]succinate = 5-amino-1-(5-phospho-beta-D-ribosyl)imidazole-4-carboxamide + fumarate [RHEA:23920]
